Selenocysteinyl-tRNA(Sec) biosynthesis in Mus spicilegus

Class: Aminoacyl-tRNA biosynthesis. Proteins placed by automatic annotation (unreviewed entries).

Sub-pathway: L-seryl-tRNA(Sec) from L-serine and tRNA(Sec)
Step 1 of 1: serine--tRNA ligase (EC 6.1.1.11). Genes: ENSMSIG00000019490.1 (A0A8C6HM09)
  tRNA(Ser) + L-serine + ATP = L-seryl-tRNA(Ser) + AMP + diphosphate + H(+) [RHEA:12292]
  tRNA(Sec) + L-serine + ATP = L-seryl-tRNA(Sec) + AMP + diphosphate + H(+) [RHEA:42580]
Step 1 of 1: serine--tRNA ligase (EC 6.1.1.11). Genes: ENSMSIG00000000032.1 (A0A8C6G3U8), ENSMSIG00000019490.1 (A0A8C6HKY3)
  tRNA(Sec) + L-serine + ATP = L-seryl-tRNA(Sec) + AMP + diphosphate + H(+) [RHEA:42580]
  tRNA(Ser) + L-serine + ATP = L-seryl-tRNA(Ser) + AMP + diphosphate + H(+) [RHEA:12292]

Sub-pathway: selenocysteinyl-tRNA(Sec) from L-seryl-tRNA(Sec) (archaeal/eukaryal route)
Step 2 of 2: O-phospho-L-seryl-tRNA(Sec):L-selenocysteinyl-tRNA synthase (EC 2.9.1.2). Genes: ENSMSIG00000008798.1 (A0A8C6GSH6)
  O-phospho-L-seryl-tRNA(Sec) + selenophosphate + H2O = L-selenocysteinyl-tRNA(Sec) + 2 phosphate [RHEA:25041]
